L-phenylalanine degradation in Legionella lansingensis

Class: Amino-acid degradation. Proteins placed by automatic annotation (unreviewed entries).

Sub-pathway: acetoacetate and fumarate from L-phenylalanine
Step 1 of 6: phenylalanine 4-monooxygenase (EC 1.14.16.1). Genes: Llan_1542 (A0A0W0VN25)
  (6R)-L-erythro-5,6,7,8-tetrahydrobiopterin + L-phenylalanine + O2 = (4aS,6R)-4a-hydroxy-L-erythro-5,6,7,8-tetrahydrobiopterin + L-tyrosine [RHEA:20273]
